Organism: Zobellella endophytica. Proteins placed by automatic annotation (unreviewed entries).

Member: D-glycero-beta-D-manno-heptose 1-phosphate adenylyltransferase (EC 2.7.7.70); D-glycero-beta-D-manno-heptose-7-phosphate kinase (EC 2.7.1.167). Genes: hldE (C7H85_18295, A0A2P7QTY0)
  D-glycero-beta-D-manno-heptose 1-phosphate + ATP + H(+) = ADP-D-glycero-beta-D-manno-heptose + diphosphate [RHEA:27465]
  D-glycero-beta-D-manno-heptose 7-phosphate + ATP = D-glycero-beta-D-manno-heptose 1,7-bisphosphate + ADP + H(+) [RHEA:27473]
Member: lipid IVA 3-deoxy-D-manno-octulosonic acid transferase (EC 2.4.99.12). Genes: C7H85_11635 (A0A2P7R527)
  lipid IVA (E. coli) + CMP-3-deoxy-beta-D-manno-octulosonate = alpha-Kdo-(2->6)-lipid IVA (E. coli) + CMP + H(+) [RHEA:28066]
Member: 3-deoxy-D-manno-octulosonic acid kinase (EC 2.7.1.166). Genes: kdkA (C7H85_11630, A0A2P7R519)
  an alpha-Kdo-(2->6)-lipid IVA + ATP = a 4-O-phospho-alpha-Kdo-(2->6)-lipid IVA + ADP + H(+) [RHEA:74271]

Pathway: LPS core biosynthesis (bacterial outer membrane biogenesis) in Zobellella endophytica.
